homolactic fermentation

Organism: Bacillus subtilis 168
Source: BsubCyc 2.6
This pathway was predicted computationally in this organism.

Reactions in order:
[glycolysis III (from glucose)]
1. β-D-glucose + ATP => H+ + β-D-glucose 6-phosphate + ADP (EC 2.7.1.2; GLUCOKIN-RXN)
   enzyme: glucose kinase, encoded by glcK (BSU24850)
2. β-D-glucose 6-phosphate <=> β-D-fructofuranose 6-phosphate (EC 5.3.1.9; PGLUCISOM-RXN)
   enzyme: glucose-6-phosphate isomerase, encoded by pgi (BSU31350)
3. ATP + β-D-fructofuranose 6-phosphate => H+ + ADP + fructose 1,6-bisphosphate (EC 2.7.1.11; 6PFRUCTPHOS-RXN)
   enzyme: 6-phosphofructokinase, encoded by pfkA (BSU29190)
4. fructose 1,6-bisphosphate <=> dihydroxyacetone phosphate + D-glyceraldehyde 3-phosphate (EC 4.1.2.13; F16ALDOLASE-RXN)
   enzyme: fructose-1,6-bisphosphate aldolase, encoded by fbaA (BSU37120)
5. dihydroxyacetone phosphate <=> D-glyceraldehyde 3-phosphate (EC 5.3.1.1; TRIOSEPISOMERIZATION-RXN)
   enzyme: triose phosphate isomerase, encoded by tpiA (BSU33920)
6. D-glyceraldehyde 3-phosphate + phosphate + NAD+ <=> H+ + 1,3-bisphospho-D-glycerate + NADH (EC 1.2.1.12; GAPOXNPHOSPHN-RXN)
   enzyme: glyceraldehyde-3-phosphate dehydrogenase, encoded by gapA (BSU33940)
   follows step 4
7. 1,3-bisphospho-D-glycerate + ADP <=> 3-phospho-D-glycerate + ATP (EC 2.7.2.3; PHOSGLYPHOS-RXN)
   enzyme: phosphoglycerate kinase, encoded by pgk (BSU33930)
8. 3-phospho-D-glycerate <=> 2-phospho-D-glycerate (EC 5.4.2.11; RXN-15513)
   no enzyme is linked to this step in the database
9. 2-phospho-D-glycerate <=> phosphoenolpyruvate + H2O (EC 4.2.1.11; 2PGADEHYDRAT-RXN)
   enzyme: enolase, encoded by eno (BSU33900)
10. H+ + phosphoenolpyruvate + ADP => ATP + pyruvate (EC 2.7.1.40; PEPDEPHOS-RXN)
   enzyme: pyruvate kinase, encoded by pyk (BSU29180)
[pyruvate fermentation to lactate]
11. H+ + NADH + pyruvate => NAD+ + (S)-lactate (EC 1.1.1.27; L-LACTATE-DEHYDROGENASE-RXN)
   enzyme: L-lactate dehydrogenase, encoded by ldh (BSU03050)

Genes (10): glcK, pgi, pfkA, fbaA, tpiA, gapA, pgk, eno, pyk, lctE

Identifier: ANAEROFRUCAT-PWY
Synonyms: anaerobic fructose catabolism; anaerobic fructose degradation; fructose fermentation to lactate
Pathway class: Fermentation
Sub-pathways: pyruvate fermentation to lactate; glycolysis III (from glucose); glycolysis II (from fructose-6P)
Evidence: computational
